# Krt9
Organism: Mus musculus (translated from human by orthology)
Evidence: text mining, prediction, high-throughput screens or automatic expansion of pathway diagrams; not curated as such by hand
Identifier: Q6RHW0
Protein name: Keratin, type I cytoskeletal 9

Text-mined or predicted regulation:
Tp53 (Cellular tumor antigen p53) induces transcription of Krt9 [ExTRI; PMID 21617703, 22466965, 24492005]
Ezh2 (Histone-lysine N-methyltransferase EZH2) induces transcription of Krt9 [ExTRI; PMID 23933322, 24652950]
Jarid2 (Protein Jumonji) induces transcription of Krt9 [ExTRI; PMID 19010785, 22110129]
Kdm5c (Lysine-specific demethylase 5C) induces transcription of Krt9 [ExTRI; PMID 17320160, 17468742]
Tcf12 (Transcription factor 12) induces transcription of Krt9 [ExTRI; PMID 20833952, 22285863]
Ascl4 induces transcription of Krt9 [ExTRI; PMID 20130956]
Dnmt1 (DNA (cytosine-5)-methyltransferase 1) induces transcription of Krt9 [ExTRI; PMID 17172825]
Esr1 (Estrogen receptor) induces transcription of Krt9 [ExTRI; PMID 22457607]
Id1 (DNA-binding protein inhibitor ID-1) induces transcription of Krt9 [ExTRI; PMID 21876767]
Irf8 (Interferon regulatory factor 8) induces transcription of Krt9 [ExTRI; PMID 18242011]
Klf11 (Krueppel-like factor 11) induces transcription of Krt9 [ExTRI; PMID 22318730]
Myb induces transcription of Krt9 [ExTRI; PMID 22039304]
Neurod4 (Neurogenic differentiation factor 4) induces transcription of Krt9 [ExTRI; PMID 24588869]
Rara (Retinoic acid receptor alpha) induces transcription of Krt9 [ExTRI; PMID 21949697]
Spi1 (Transcription factor PU.1) induces transcription of Krt9 [ExTRI; PMID 19825991]
Tal1 (T-cell acute lymphocytic leukemia protein 1 homolog) induces transcription of Krt9 [ExTRI; PMID 15677454]
Zbtb16 induces transcription of Krt9 [ExTRI; PMID 21949697]
Zkscan7 induces transcription of Krt9 [ExTRI; PMID 20221260]
Transcription factors without a cited paper, each regulates transcription of Krt9: Ctcf, Egr1, Ets1, Fos, Gata2, Gata3, Stat1, Znf263 [PAZAR, DoRothEA confidence D]